Oxidoreductases: acting on the aldehyde or oxo group of donors (EC 1.2) in the metabolic network seed_Seed99287_1 of Salmonella typhimurium (strain LT2 / SGSC1412 / ATCC 700720)

- glycolaldehyde:NAD+ oxidoreductase (rxn00979): NADH + 2 H(+) + glycolate <=> NAD(+) + glycolaldehyde + H2O [cytoplasm]. EC 1.2.1.3, 1.2.1.21, 1.2.1.19, 1.2.1.5
- D-Glyceraldehyde:NAD+ oxidoreductase (rxn01286): (R)-glycerate + NADH + 2 H(+) <=> NAD(+) + D-glyceraldehyde + H2O [cytoplasm]. Genes: peg.3020. EC 1.2.1.3
- (S)-1-pyrroline-5-carboxylate:NAD+ oxidoreductase (rxn00503): NADH + H(+) + L-glutamate <=> (S)-1-pyrroline-5-carboxylate + NAD(+) + 2 H2O [cytoplasm]. Genes: peg.4533. EC 1.2.1.88
- pyruvate:thiamin diphosphate acetaldehydetransferase (decarboxylating) (rxn00011): H(+) + pyruvate + thiamine diphosphate => CO2 + 2-(1-hydroxyethyl)thiamine diphosphate [cytoplasm]. Genes: (peg.114 and peg.115) or peg.150 or peg.2327 or (peg.3669 and peg.3670) or (peg.3766 and peg.3767). EC 1.2.4.1, 2.2.1.6, 4.1.1.1
- L-Glutamate 5-semialdehyde:NAD+ oxidoreductase (rxn00183): L-glutamate 5-semialdehyde + NAD(+) + H2O <=> NADH + 2 H(+) + L-glutamate [cytoplasm]. Genes: peg.4533. EC 1.2.1.88
- N-succinyl-L-glutamate 5-semialdehyde:NAD+ oxidoreductase (rxn03422): NADH + N-succinyl-L-glutamate + 2 H(+) <=> NAD(+) + N-succinyl-L-glutamate 5-semialdehyde + H2O [cytoplasm]. Genes: peg.1263. EC 1.2.1.71
- Succinate-semialdehyde:NAD+ oxidoreductase (rxn00508): NADH + 2 H(+) + succinate <=> NAD(+) + succinate semialdehyde + H2O [cytoplasm]. Genes: peg.1474 or peg.4347. EC 1.2.1.24, 1.2.1.16, 1.2.1.79
- Succinate-semialdehyde:NADP+ oxidoreductase (rxn00509): NADP(+) + succinate semialdehyde + H2O <=> NADPH + 2 H(+) + succinate [cytoplasm]. Genes: peg.1474 or peg.2693 or peg.4347. EC 1.2.1.79, 1.2.1.16
- R00621 (rxn00441): 2-oxoglutarate + 5 H(+) + thiamine diphosphate => CO2 + 3-carboxy-1-hydroxypropylthiamine diphosphate [cytoplasm]. Genes: peg.709. EC 1.2.4.2
- pyruvate ferredoxin oxidoreductase (rxn05938): acetyl-CoA + CO2 + a reduced ferredoxin [iron-sulfur] cluster <=> CoA + an oxidized ferredoxin [iron-sulfur] cluster + pyruvate [cytoplasm]. Genes: peg.1598. EC 1.2.7.1
- R07602 (rxn07433): (R)-lipoamide + 3-Methyl-1-hydroxybutyl-ThPP <=> thiamine diphosphate + [Dihydrolipoyllysine-residue (2-methylpropanoyl)transferase] S-(3-methylbutanoyl)dihydrolipoyllysine [cytoplasm]. EC 1.2.4.4
- L-glutamate-semialdehyde: NADP+ oxidoreductase(L-glutamyl-tRNA(Glu)-forming) (rxn06591): NADP(+) + (S)-4-amino-5-oxopentanoate + a tRNAglu <=> NADPH + L-Glutamyl-tRNA-Glu [cytoplasm]. Genes: peg.1718. EC 1.2.1.70
- R07601 (rxn07432): 4 H(+) + thiamine diphosphate + 4-methyl-2-oxopentanoate => CO2 + 3-Methyl-1-hydroxybutyl-ThPP [cytoplasm]. EC 1.2.4.4
- R03270 (rxn02342): (R)-lipoamide + 2-(1-hydroxyethyl)thiamine diphosphate <=> thiamine diphosphate + (R)-S(6)-acetyldihydrolipoamide [cytoplasm]. Genes: peg.150. EC 1.2.4.1
- R03316 (rxn02376): (R)-lipoamide + 3-carboxy-1-hydroxypropylthiamine diphosphate <=> S-succinyl-dihydrolipoamide + 4 H(+) + thiamine diphosphate [cytoplasm]. Genes: peg.709. EC 1.2.4.2
- (S)-2-Amino-6-oxohexanoate hydro-lyase (spontaneous) (rxn01664): (S)-2-amino-6-oxohexanoate => H(+) + L-1-piperideine-6-carboxylate + H2O [cytoplasm]. EC 1.2.1.31, 1.4.1.18
- Imidazole acetaldehyde:NAD+ oxidoreductase (rxn02853): NADH + 2 H(+) + imidazole-4-acetate <=> NAD(+) + imidazole-4-acetaldehyde + H2O [cytoplasm]. Genes: peg.3020. EC 1.2.1.3
- 2-Methyl-3-oxopropanoate:NAD+ oxidoreductase (CoA-propanoylating) (rxn00671): propanoyl-CoA + NADH + CO2 <=> CoA + NAD(+) + 2-methyl-3-oxopropanoate [cytoplasm]. Genes: peg.4255. EC 1.2.1.27
- 3-Oxopropanoate:NAD+ oxidoreductase (decarboxylating, CoA-acetylating) (rxn00501): acetyl-CoA + NADH + CO2 <=> CoA + NAD(+) + 3-oxopropanoate [cytoplasm]. Genes: peg.4255. EC 1.2.1.27
- acetaldehyde:NAD+ oxidoreductase (CoA-acetylating) (rxn00171): acetyl-CoA + NADH + H(+) <=> CoA + NAD(+) + acetaldehyde [cytoplasm]. Genes: peg.1693. EC 1.2.1.10
- (S)-lactaldehyde:NAD+ oxidoreductase (rxn01053): NADH + (S)-lactate + 2 H(+) <=> NAD(+) + (S)-lactaldehyde + H2O [cytoplasm]. Genes: peg.3556 or peg.3898. EC 1.2.1.3, 1.2.1.22, 1.2.1.21
- pyruvic (cytochrome b1) dehydrogenase (rxn09167): ubiquinone-8 + pyruvate + H2O => ubiquinol-8 + CO2 + acetate [cytoplasm]. Genes: peg.902. EC 1.2.5.1
- D-glyceraldehyde-3-phosphate:NAD+ oxidoreductase (phosphorylating) (rxn00781): (2R)-3-phospho-glyceroyl phosphate + NADH + H(+) <=> NAD(+) + D-glyceraldehyde 3-phosphate + phosphate [cytoplasm]. Genes: peg.1248. EC 1.2.1.12, 1.2.1.59
- 4-Aminobutyraldehyde:NAD+ oxidoreductase (rxn01459): NADP(+) + 4-aminobutanal + H2O <=> NADPH + 4-aminobutanoate + 2 H(+) [cytoplasm]. Genes: peg.3020. EC 1.2.1.19, 1.2.1.3
- 4-aminobutanal:NAD+ 1-oxidoreductase (rxn01851): NADH + 4-aminobutanoate + 2 H(+) <=> NAD(+) + 4-aminobutanal + H2O [cytoplasm]. Genes: peg.1546 or peg.3020. EC 1.2.1.19, 1.2.1.3
- N-acetyl-L-glutamate-5-semialdehyde:NADP+ 5-oxidoreductase (phosphrylating) (rxn02465): NADPH + N-acetyl-L-glutamyl 5-phosphate + H(+) => N-acetyl-L-glutamate 5-semialdehyde + NADP(+) + phosphate [cytoplasm]. Genes: peg.3974. EC 1.2.1.38
- Acetaldehyde:NAD+ oxidoreductase (rxn00506): NAD(+) + acetaldehyde + H2O => NADH + 2 H(+) + acetate [cytoplasm]. Genes: peg.3020. EC 1.2.1.3, 1.2.1.19, 1.2.1.36, 1.2.1.5
- L-Aspartate-4-semialdehyde:NADP+ oxidoreductase (phosphorylating) (rxn01643): 4-phospho-L-aspartate + NADPH + H(+) => NADP(+) + L-aspartate 4-semialdehyde + phosphate [cytoplasm]. Genes: peg.3417. EC 1.2.1.11
- D-erythrose 4-phosphate:NAD+ oxidoreductase (rxn01331): NADH + 4-phospho-D-erythronate + 2 H(+) <=> NAD(+) + D-erythrose 4-phosphate + H2O [cytoplasm]. Genes: peg.1248 or peg.2963. EC 1.2.1.72
- L-glutamate-5-semialdehyde:NADP+ 5-oxidoreductase (phosphorylating) (rxn02373): L-glutamyl 5-phosphate + NADPH + H(+) => L-glutamate 5-semialdehyde + NADP(+) + phosphate [cytoplasm]. Genes: peg.311. EC 1.2.1.41
